Organism: Secale cereale
Source: MapMan bin assignment (PLAZA 5.0)

Genes assigned to this bin (1):
- GWHGASIY021032

MapMan bin: RNA biosynthesis > RNA polymerase II-dependent transcription > transcription co-activation > MEDIATOR complex > head module > component MED6
Identifier: 15.3.4.4.1.1
Parent bin: RNA biosynthesis > RNA polymerase II-dependent transcription > transcription co-activation > MEDIATOR complex > head module
